Organism: Tarenaya hassleriana
Source: MapMan bin assignment (PLAZA 5.0)

Genes assigned to this bin (15):
THA.LOC104821839, THA.LOC104810239, THA.LOC104801232, THA.LOC104804866, THA.LOC104827748, THA.LOC104810163, THA.LOC104817089, THA.LOC104821948, THA.LOC104812141, THA.LOC104816090, THA.LOC104816624, THA.LOC104826000, THA.LOC104809651, THA.LOC104800508, THA.LOC104825888

MapMan bin: Solute transport > channels > anion channel (QUAC/ALMT)
Identifier: 24.3.11
Parent bin: Solute transport > channels
